1-deoxy-D-xylulose 5-phosphate biosynthesis in Campylobacter curvus 525.92

Class: Metabolic intermediate biosynthesis. Proteins placed by automatic annotation (unreviewed entries).

Sub-pathway: 1-deoxy-D-xylulose 5-phosphate from D-glyceraldehyde 3-phosphate and pyruvate
Step 1 of 1: 1-deoxy-D-xylulose-5-phosphate synthase (EC 2.2.1.7). Genes: dxs (CCV52592_1671, A7H081)
  D-glyceraldehyde 3-phosphate + pyruvate + H(+) = 1-deoxy-D-xylulose 5-phosphate + CO2 [RHEA:12605]
